23S rRNA modification in Sulfuriferula AH1

Genome GCF_002162035.1 (Betaproteobacteria); 9 of 12 orthologous groups present.

- RlmE, 23S rRNA U2552 (ribose-2'-O)-methylase RlmE/FtsJ (COG0293; EC 2.1.1.166): CAP31_RS02770 (WP_087446138.1, 206 aa)
  uridine(2552) in 23S rRNA + S-adenosyl-L-methionine = 2'-O-methyluridine(2552) in 23S rRNA + S-adenosyl-L-homocysteine + H(+)
- RlmF, 23S rRNA A1618 N6-methylase RlmF (COG3129; EC 2.1.1.181): CAP31_RS09750 (WP_087447356.1, 318 aa)
  adenosine(1618) in 23S rRNA + S-adenosyl-L-methionine = N(6)-methyladenosine(1618) in 23S rRNA + S-adenosyl-L-homocysteine + H(+)
- RlmH, 23S rRNA pseudoU1915 N3-methylase RlmH (COG1576; EC 2.1.1.177): CAP31_RS02465 (WP_087446087.1, 156 aa)
  pseudouridine(1915) in 23S rRNA + S-adenosyl-L-methionine = N(3)-methylpseudouridine(1915) in 23S rRNA + S-adenosyl-L-homocysteine + H(+)
- RlmJ, 23S rRNA A2030 N6-methylase RlmJ (COG2961; EC 2.1.1.266): CAP31_RS03215 (WP_087446216.1, 281 aa)
  adenosine(2030) in 23S rRNA + S-adenosyl-L-methionine = N(6)-methyladenosine(2030) in 23S rRNA + S-adenosyl-L-homocysteine + H(+)
- RlmL, 23S rRNA G2445 N2-methylase RlmL (COG0116; EC 2.1.1.173): CAP31_RS02415 (WP_087446078.1, 383 aa)
  guanosine(2445) in 23S rRNA + S-adenosyl-L-methionine = N(2)-methylguanosine(2445) in 23S rRNA + S-adenosyl-L-homocysteine + H(+)
- RlmM, 23S rRNA C2498 (ribose-2'-O)-methylase RlmM (COG2933; EC 2.1.1.186): CAP31_RS06985 (WP_223247406.1, 358 aa)
  cytidine(2498) in 23S rRNA + S-adenosyl-L-methionine = 2'-O-methylcytidine(2498) in 23S rRNA + S-adenosyl-L-homocysteine + H(+)
- RlmN, 23S rRNA A2503 and tRNA A37 adenine C2-methylase RlmN (COG0820; EC 2.1.1.192): CAP31_RS10205 (WP_087447429.1, 360 aa)
  (1) adenosine(2503) in 23S rRNA + 2 reduced [2Fe-2S]-[ferredoxin] + 2 S-adenosyl-L-methionine = 2-methyladenosine(2503) in 23S rRNA + 5'-deoxyadenosine + L-methionine + 2 oxidized [2Fe-2S]-[ferredoxin] + S-adenosyl-L-homocysteine. (2) adenosine(37) in tRNA + 2 reduced [2Fe-2S]-[ferredoxin] + 2 S-adenosyl-L-methionine = 2-methyladenosine(37) in tRNA + 5'-deoxyadenosine + L-methionine + 2 oxidized [2Fe-2S]-[ferredoxin] + S-adenosyl-L-homocysteine
- RlhA, 23S rRNA C2501 and tRNA U34 5'-hydroxylation protein RlhA/YrrN/YrrO (COG0826): CAP31_RS10115 (WP_087447420.1, 449 aa)
- RluA, 23S rRNA- or tRNA-specific pseudouridine synthase RluA (COG0564; EC 5.4.99.28;EC 5.4.99.29): CAP31_RS06405 (WP_087446775.1, 319 aa), CAP31_RS08435 (WP_087447134.1, 324 aa)
  uridine(32) in tRNA = pseudouridine(32) in tRNA; uridine(746) in 23S rRNA = pseudouridine(746) in 23S rRNA
Not found in this genome: RlmK (COG1092), MrnC (COG1939), YhaM (COG3481)
